Organism: Mus musculus (translated from human by orthology)

Regulation collected from pathway and interaction resources:
E2f4 (Transcription factor E2F4) regulates transcription of [this gene product] [HTRIdb; PMID 17531812]
Binding partners, no direction known: Trim12c [HINT, Lit-BM-17; PMID 16828831, 33961781, 22493164]; Trim5 [HINT, Lit-BM-17; PMID 16828831, 33961781, 22493164]

Target: Trim34b
Identifier: K7N6K2
Protein name: E3 ubiquitin-protein ligase TRIM34B